# RNA processing > RNA 3'-end processing > mRNA polyadenylation > Cleavage Stimulatory Factor (CstF) complex > component CstF50

Organism: Solanum lycopersicum
Source: MapMan bin assignment (PLAZA 5.0)

Genes assigned to this bin (2):
- Solyc12g038527.1
- Solyc12g038550.1

Identifier: 16.3.1.3.3
Parent bin: RNA processing > RNA 3'-end processing > mRNA polyadenylation > Cleavage Stimulatory Factor (CstF) complex
